Organism: Vibrio ruber DSM 16370. Proteins placed by automatic annotation (unreviewed entries).

Sub-pathway: phenylpyruvate from prephenate
Step 1 of 1: prephenate dehydratase (EC 4.2.1.51). Genes: pheA_2 (VR7878_01587, A0A1R4LIC3)
  prephenate + H(+) = 3-phenylpyruvate + CO2 + H2O [RHEA:21648]
Step 1 of 1: prephenate dehydratase (EC 4.2.1.51); chorismate mutase (EC 5.4.99.5). Genes: pheA_1 (VR7878_00498, A0A1R4LB73)
  prephenate + H(+) = 3-phenylpyruvate + CO2 + H2O [RHEA:21648]
  chorismate = prephenate [RHEA:13897]

Pathway: L-phenylalanine biosynthesis (amino-acid biosynthesis) in Vibrio ruber DSM 16370.
